Pathway: Naphthalene degradation - Tessaracoccus aquimaris
KEGG pathway tes00626
Organism: Tessaracoccus aquimaris (Prokaryotes > Bacteria > Actinomycetota > Tessaracoccus)
Projected from a reference pathway through KEGG orthologs, so not all of it need apply to this organism.
Class: Metabolism > Xenobiotics biodegradation and metabolism

## Reactions
1-Hydroxymethylnaphthalene => 1-Naphthaldehyde. 1-Hydroxymethylnaphthalene + NAD+ <=> 1-Naphthaldehyde + NADH + H+ (R06917, EC 1.1.1.1). Catalysed by alcohol dehydrogenase, propanol-preferring: BW730_08030.
(2-Naphthyl)methanol => 2-Naphthaldehyde. (2-Naphthyl)methanol + NAD+ <=> 2-Naphthaldehyde + NADH + H+ (R06927, EC 1.1.1.1). Catalysed by alcohol dehydrogenase, propanol-preferring: BW730_08030.
